Pathway: Glycolysis / Gluconeogenesis - Borreliella mayonii
KEGG pathway bmay00010
Organism: Borreliella mayonii (Prokaryotes > Bacteria > Spirochaetota > Borreliella)
The steps and any description are KEGG's general ones. This genome's genes are matched to them by orthology.
Class: Metabolism > Carbohydrate metabolism

Glycolysis, core module involving three-carbon compounds (module M00002, complete in this genome)
Step 1: Glycerone phosphate <=> D-Glyceraldehyde 3-phosphate. D-Glyceraldehyde 3-phosphate <=> Glycerone phosphate (R01015, EC 5.3.1.1). Catalysed by triosephosphate isomerase (TIM): A7X70_00275.
Step 2: D-Glyceraldehyde 3-phosphate <=> 3-Phospho-D-glyceroyl phosphate. D-Glyceraldehyde 3-phosphate + Orthophosphate + NAD+ <=> 3-Phospho-D-glyceroyl phosphate + NADH + H+ (R01061, EC 1.2.1.12). Catalysed by glyceraldehyde 3-phosphate dehydrogenase (phosphorylating): A7X70_00285.
Step 3: 3-Phospho-D-glyceroyl phosphate <=> 3-Phospho-D-glycerate. ATP + 3-Phospho-D-glycerate <=> ADP + 3-Phospho-D-glyceroyl phosphate (R01512, EC 2.7.2.3). Catalysed by phosphoglycerate kinase: pgk (A7X70_00280).
Step 4: 3-Phospho-D-glycerate <=> 2-Phospho-D-glycerate. 2-Phospho-D-glycerate <=> 3-Phospho-D-glycerate (R01518, EC 5.4.2.11). Catalysed by 2,3-bisphosphoglycerate-dependent phosphoglycerate mutase: gpmA (A7X70_03315).
Step 5: 2-Phospho-D-glycerate <=> Phosphoenolpyruvate. 2-Phospho-D-glycerate <=> Phosphoenolpyruvate + H2O (R00658, EC 4.2.1.11). Catalysed by enolase 1/2/3: A7X70_01660.
Step 6: Phosphoenolpyruvate => Pyruvate. ATP + Pyruvate <=> ADP + Phosphoenolpyruvate (R00200, EC 2.7.1.40). Catalysed by pyruvate kinase: A7X70_01715.

Glycolysis (Embden-Meyerhof pathway), glucose => pyruvate (module M00001, partly present)
Step 1: alpha-D-Glucose => alpha-D-Glucose 6-phosphate. Reaction R01786 or R02189 or R09085. No gene is listed for this step.
Step 2: alpha-D-Glucose 6-phosphate <=> D-Fructose 6-phosphate (R13199, EC 5.3.1.9). Catalysed by glucose-6-phosphate isomerase: pgi (A7X70_03680).
Step 3: D-Fructose 6-phosphate => D-Fructose 1,6-bisphosphate. ATP + D-Fructose 6-phosphate <=> ADP + D-Fructose 1,6-bisphosphate (R00756, EC 2.7.1.11). Catalysed by 6-phosphofructokinase 1: A7X70_03665.
Step 4: D-Fructose 1,6-bisphosphate <=> Glycerone phosphate + D-Glyceraldehyde 3-phosphate (R01068, EC 4.1.2.13). Catalysed by fructose-bisphosphate aldolase, class II: A7X70_02210.
Step 5: Glycerone phosphate <=> D-Glyceraldehyde 3-phosphate. Reaction R01015 (A7X70_00275), as in step 1 of module M00002.
Step 6: D-Glyceraldehyde 3-phosphate <=> 3-Phospho-D-glyceroyl phosphate. Reaction R01061 (A7X70_00285), as in step 2 of module M00002.
Step 7: 3-Phospho-D-glyceroyl phosphate <=> 3-Phospho-D-glycerate. Reaction R01512 (pgk), as in step 3 of module M00002.
Step 8: 3-Phospho-D-glycerate <=> 2-Phospho-D-glycerate. Reaction R01518 (gpmA), as in step 4 of module M00002.
Step 9: 2-Phospho-D-glycerate <=> Phosphoenolpyruvate. Reaction R00658 (A7X70_01660), as in step 5 of module M00002.
Step 10: Phosphoenolpyruvate => Pyruvate. Reaction R00200 (A7X70_01715), as in step 6 of module M00002.

Further reactions
* alpha-D-Glucose 6-phosphate <=> beta-D-Glucose 6-phosphate (R02739, EC 5.3.1.9). Catalysed by glucose-6-phosphate isomerase: pgi.
* alpha-D-Glucose 6-phosphate <=> beta-D-Fructose 6-phosphate (R02740, EC 5.3.1.9). Catalysed by glucose-6-phosphate isomerase: pgi.
* D-Fructose 6-phosphate <=> D-Fructose 1,6-bisphosphate. Diphosphate + D-Fructose 6-phosphate <=> Orthophosphate + D-Fructose 1,6-bisphosphate (R00764, EC 2.7.1.90). Catalysed by diphosphate-dependent phosphofructokinase: A7X70_00105.
* (S)-Lactate <=> Pyruvate. (S)-Lactate + NAD+ <=> Pyruvate + NADH + H+ (R00703, EC 1.1.1.27). Catalysed by L-lactate dehydrogenase: A7X70_00430.
* D-Glucose 1-phosphate <=> alpha-D-Glucose 6-phosphate (R00959, EC 5.4.2.2). Catalysed by phosphoglucomutase: A7X70_00025.
* D-Glucose => alpha-D-Glucose 6-phosphate. Protein N(pi)-phospho-L-histidine + D-Glucose <=> Protein histidine + alpha-D-Glucose 6-phosphate (R02738, EC 2.7.1.199). Catalysed by sugar PTS system EIIA component: A7X70_02785; maltose/glucose PTS system EIICB component: A7X70_00575, A7X70_03250, A7X70_04380.
* Salicin => Salicin 6-phosphate. Protein N(pi)-phospho-L-histidine + Salicin <=> Protein histidine + Salicin 6-phosphate (R04394, EC 2.7.1.-). Catalysed by sugar PTS system EIIA component: A7X70_02785.
* Arbutin => Arbutin 6-phosphate. Protein N(pi)-phospho-L-histidine + Arbutin <=> Protein histidine + Arbutin 6-phosphate (R05132, EC 2.7.1.-). Catalysed by sugar PTS system EIIA component: A7X70_02785.

Modules complete in this genome
* Glycolysis, core module involving three-carbon compounds (M00002)
